# Cell wall organisation > cell wall hydroxycinnamic acids > hydroxycinnamaldehyde dehydrogenase

Organism: Citrus clementina
Source: MapMan bin assignment (PLAZA 5.0)

Genes assigned to this bin (2):
- Ciclev10010514m.g
- LOC18055849 (aldehyde dehydrogenase family 2 member C4)

Identifier: 21.5.1
Parent bin: Cell wall organisation > cell wall hydroxycinnamic acids
